Organism: Allorhizobium ampelinum S4. Proteins placed by automatic annotation (unreviewed entries).

Sub-pathway: dUMP from dCTP (dUTP route)
Step 2 of 2: dUTP diphosphatase (EC 3.6.1.23). Genes: dut (Avi_0368, B9JZD7)
  dUTP + H2O = dUMP + diphosphate + H(+) [RHEA:10248]

Pathway: dUMP biosynthesis (pyrimidine metabolism) in Allorhizobium ampelinum S4.
